Phenylalanine, tyrosine and tryptophan biosynthesis in Terrisporobacter othiniensis
Subsystem of 1577792.3 (emmamglass/ProbioticsAndWomensHealth), a genome-scale metabolic model of Terrisporobacter othiniensis. It holds 14 reactions and 23 genes.
The model file names no subsystems; reactions are grouped by the subsystem or pathway that their identifiers have in BiGG, VMH, KEGG or MetaCyc, so a group may be only a fragment of its pathway.
Gene identifiers with a prefix, such as ptp:RCA23_c30470, appear to be sequence matches in KEGG and can belong to other species.

1. Shikimate 5-Dehydrogenase (rxn27110_c), EC 1.1.1.25, 1.1.1.282
   Shikimate + NADP <-> 3-Dehydroshikimate + NADPH + H+  (cytosol)
   Genes: ptp:RCA23_c30470 or roc:HF520_09420

2. 3-DEHYDROQUINATE-DEHYDRATASE-RXN (rxn30580_c), EC 4.2.1.10
   5-Dehydroquinate <-> H2O + 3-Dehydroshikimate  (cytosol)
   Genes: ctae:BGI42_08810

3. L-Arogenate hydro-lyase (decarboxylating) (rxn19253_c), EC 4.2.1.51, 4.2.1.91
   Pretyrosine + H+ -> H2O + CO2 + L-Phenylalanine  (cytosol)
   Genes: vff:VITFI_CDS2777 or cdy:F3K33_23310 or ipo:Ilyop_1568 or bbay:A4V04_08065 or acry:AC20117_03345 or csep:CP523_11395

4. Dahpsyn-Rxn.N (rxn38069_c), EC 2.5.1.54, 4.1.2.15
   D-Erythrose4-phosphate + H2O + Phosphoenolpyruvate -> DAHP + Phosphate  (cytosol)
   Genes: csb:CLSA_c06800 or roc:HF520_07880 or roc:HF520_02065

5. 3-Dehydroquinate-Synthase-Rxn.D (rxn32559_c), EC 4.2.3.4
   DAHP -> 5-Dehydroquinate + Phosphate  (cytosol)
   Genes: roc:HF520_10210

6. ANPRT (rxn38274_c), EC 2.4.2.18
   Anthranilate + PRPP -> N-5-phosphoribosyl-anthranilate + PPi + H+  (cytosol)
   Genes: daa:AKL17_1428

7. L-arogenate:2-oxoglutarate aminotransferase (rxn37694_c), EC 2.6.1.57, 2.6.1.78
   Oxaloacetate + Pretyrosine <-> L-Aspartate + Prephenate  (cytosol)
   Genes: cdc:CD196_2223 or mdv:C5Q96_00430

8. Prephenate Dehydratase (rxn33346_c), EC 4.2.1.51, 4.2.1.91
   Prephenate + H+ -> Phenylpyruvate + H2O + CO2  (cytosol)
   Genes: vff:VITFI_CDS2777 or cdy:F3K33_23310 or ipo:Ilyop_1568 or bbay:A4V04_08065 or acry:AC20117_03345 or csep:CP523_11395

9. Prephenate Dehydrogenase (rxn33078_c), EC 1.3.1.12
   NAD + Prephenate -> NADH + CO2 + p-hydroxyphenylpyruvate  (cytosol)
   Genes: csr:Cspa_c53020

10. 3-Phosphoshikimate 1-Carboxyvinyltransferase (rxn33166_c), EC 2.5.1.19
   3-phosphoshikimate + Phosphoenolpyruvate -> Phosphate + 5-O--1-Carboxyvinyl-3-phosphoshikimate  (cytosol)
   Genes: roc:HF520_10205 or cbut:ATN24_15530

11. Chorismate Synthase (rxn32460_c), EC 4.2.3.5
   5-O--1-Carboxyvinyl-3-phosphoshikimate -> Chorismate + Phosphate  (cytosol)
   Genes: cia:BEN51_08440 or roc:HF520_10215

12. Chorismate Mutase (rxn33299_c), EC 5.4.99.5
   Chorismate -> Prephenate  (cytosol)
   Genes: cdy:F3K33_23310 or csep:CP523_11395

13. (1S,2R)-1-C-(Indol-3-Yl)Glycerol 3-Phosphate D-Glyceraldehyde-3-Phosphate-Lyase (rxn33281_c), EC 4.1.2.8, 4.2.1.20
   Indoleglycerol phosphate <-> indol + Glyceraldehyde3-phosphate  (cytosol)
   Genes: cst:CLOST_1979 or shyd:CJD35_12335

14. L-Serine hydro-lyase (adding indoleglycerol-phosphate) (rxn30979_c), EC 4.2.1.122, 4.2.1.20
   L-Serine + indol -> L-Tryptophan + H2O  (cytosol)
   Genes: cst:CLOST_1979 or shyd:CJD35_12335

Genes: ptp:RCA23_c30470, roc:HF520_09420, vff:VITFI_CDS2777, cdy:F3K33_23310, ipo:Ilyop_1568, bbay:A4V04_08065, acry:AC20117_03345, csep:CP523_11395, cia:BEN51_08440, roc:HF520_10215, csb:CLSA_c06800, roc:HF520_07880, roc:HF520_02065, roc:HF520_10210, daa:AKL17_1428, cdc:CD196_2223, mdv:C5Q96_00430, ctae:BGI42_08810, roc:HF520_10205, cbut:ATN24_15530, csr:Cspa_c53020, cst:CLOST_1979, shyd:CJD35_12335